A KEGG organism pathway
Organism: Acetobacter senegalensis (Prokaryotes > Bacteria > Alphaproteobacteria > Acetobacter)
Projected from a reference pathway through KEGG orthologs, so not all of it need apply to this organism.

[Reactions]
* UDP-N-acetyl-alpha-D-glucosamine => UDP-N-acetyl-3-(1-carboxyvinyl)-D-glucosamine. Phosphoenolpyruvate + UDP-N-acetyl-alpha-D-glucosamine <=> UDP-N-acetyl-3-(1-carboxyvinyl)-D-glucosamine + Orthophosphate (R00660, EC 2.5.1.7). Catalysed by UDP-N-acetylglucosamine 1-carboxyvinyltransferase: murA (ASN_2048).
* UDP-N-acetylmuramate => UDP-N-acetylmuramoyl-L-alanine. ATP + UDP-N-acetylmuramate + L-Alanine <=> ADP + Orthophosphate + UDP-N-acetylmuramoyl-L-alanine (R03193, EC 6.3.2.8). Catalysed by UDP-N-acetylmuramate--alanine ligase: murC (ASN_610).
* UDP-N-acetylmuramoyl-L-alanine => UDP-N-acetylmuramoyl-L-alanyl-D-glutamate. ATP + UDP-N-acetylmuramoyl-L-alanine + D-Glutamate <=> ADP + Orthophosphate + UDP-N-acetylmuramoyl-L-alanyl-D-glutamate (R02783, EC 6.3.2.9). Catalysed by UDP-N-acetylmuramoylalanine--D-glutamate ligase: murD (ASN_607).
* UDP-N-acetylmuramoyl-L-alanyl-gamma-D-glutamyl-L-lysine + D-Alanyl-D-alanine => UDPMurNAc(oyl-L-Ala-D-gamma-Glu-L-Lys-D-Ala-D-Ala). ATP + UDP-N-acetylmuramoyl-L-alanyl-gamma-D-glutamyl-L-lysine + D-Alanyl-D-alanine <=> ADP + Orthophosphate + UDPMurNAc(oyl-L-Ala-D-gamma-Glu-L-Lys-D-Ala-D-Ala) (R04573, EC 6.3.2.10). Catalysed by UDP-N-acetylmuramoyl-tripeptide--D-alanyl-D-alanine ligase: murF (ASN_605).
* UDPMurNAc(oyl-L-Ala-D-gamma-Glu-L-Lys-D-Ala-D-Ala) + di-trans,poly-cis-Undecaprenyl phosphate => MurAc(oyl-L-Ala-D-gamma-Glu-L-Lys-D-Ala-D-Ala)-diphospho-undecaprenol. UDPMurNAc(oyl-L-Ala-D-gamma-Glu-L-Lys-D-Ala-D-Ala) + di-trans,poly-cis-Undecaprenyl phosphate <=> UMP + MurAc(oyl-L-Ala-D-gamma-Glu-L-Lys-D-Ala-D-Ala)-diphospho-undecaprenol (R05629, EC 2.7.8.13). Catalysed by phospho-N-acetylmuramoyl-pentapeptide-transferase: mraY (ASN_606).
* MurAc(oyl-L-Ala-D-gamma-Glu-L-Lys-D-Ala-D-Ala)-diphospho-undecaprenol => Undecaprenyl-diphospho-N-acetylmuramoyl-(N-acetylglucosamine)-L-alanyl-gamma-D-glutamyl-L-lysyl-D-alanyl-D-alanine. MurAc(oyl-L-Ala-D-gamma-Glu-L-Lys-D-Ala-D-Ala)-diphospho-undecaprenol + UDP-N-acetyl-alpha-D-glucosamine <=> Undecaprenyl-diphospho-N-acetylmuramoyl-(N-acetylglucosamine)-L-alanyl-gamma-D-glutamyl-L-lysyl-D-alanyl-D-alanine + UDP (R05662, EC 2.4.1.227). Catalysed by UDP-N-acetylglucosamine--N-acetylmuramyl-(pentapeptide) pyrophosphoryl-undecaprenol N-acetylglucosamine transferase: murG (ASN_609).
* UDP-N-acetylmuramoyl-L-alanyl-D-glutamate => UDP-N-acetylmuramoyl-L-alanyl-gamma-D-glutamyl-meso-2,6-diaminopimelate. ATP + UDP-N-acetylmuramoyl-L-alanyl-D-glutamate + meso-2,6-Diaminoheptanedioate <=> ADP + Orthophosphate + UDP-N-acetylmuramoyl-L-alanyl-gamma-D-glutamyl-meso-2,6-diaminopimelate (R02788, EC 6.3.2.13). Catalysed by UDP-N-acetylmuramoyl-L-alanyl-D-glutamate--2,6-diaminopimelate ligase: murE (ASN_604).
* UDP-N-acetylmuramoyl-L-alanyl-gamma-D-glutamyl-meso-2,6-diaminopimelate + D-Alanyl-D-alanine => UDP-N-acetylmuramoyl-L-alanyl-D-glutamyl-6-carboxy-L-lysyl-D-alanyl-D-alanine. ATP + UDP-N-acetylmuramoyl-L-alanyl-gamma-D-glutamyl-meso-2,6-diaminopimelate + D-Alanyl-D-alanine <=> ADP + Orthophosphate + UDP-N-acetylmuramoyl-L-alanyl-D-glutamyl-6-carboxy-L-lysyl-D-alanyl-D-alanine (R04617, EC 6.3.2.10). Catalysed by UDP-N-acetylmuramoyl-tripeptide--D-alanyl-D-alanine ligase: murF.
* UDP-N-acetylmuramoyl-L-alanyl-D-glutamyl-6-carboxy-L-lysyl-D-alanyl-D-alanine + di-trans,poly-cis-Undecaprenyl phosphate => Undecaprenyl-diphospho-N-acetylmuramoyl-L-alanyl-D-glutamyl-meso-2,6-diaminopimeloyl-D-alanyl-D-alanine. UDP-N-acetylmuramoyl-L-alanyl-D-glutamyl-6-carboxy-L-lysyl-D-alanyl-D-alanine + di-trans,poly-cis-Undecaprenyl phosphate <=> UMP + Undecaprenyl-diphospho-N-acetylmuramoyl-L-alanyl-D-glutamyl-meso-2,6-diaminopimeloyl-D-alanyl-D-alanine (R05630, EC 2.7.8.13). Catalysed by phospho-N-acetylmuramoyl-pentapeptide-transferase: mraY.
* Undecaprenyl-diphospho-N-acetylmuramoyl-L-alanyl-D-glutamyl-meso-2,6-diaminopimeloyl-D-alanyl-D-alanine => Undecaprenyl-diphospho-N-acetylmuramoyl-(N-acetylglucosamine)-L-alanyl-D-glutamyl-meso-2,6-diaminopimeloyl-D-alanyl-D-alanine. Undecaprenyl-diphospho-N-acetylmuramoyl-L-alanyl-D-glutamyl-meso-2,6-diaminopimeloyl-D-alanyl-D-alanine + UDP-N-acetyl-alpha-D-glucosamine <=> Undecaprenyl-diphospho-N-acetylmuramoyl-(N-acetylglucosamine)-L-alanyl-D-glutamyl-meso-2,6-diaminopimeloyl-D-alanyl-D-alanine + UDP (R05032, EC 2.4.1.227). Catalysed by UDP-N-acetylglucosamine--N-acetylmuramyl-(pentapeptide) pyrophosphoryl-undecaprenol N-acetylglucosamine transferase: murG.
* D-Alanine <=> D-Alanyl-D-alanine. ATP + 2 D-Alanine <=> ADP + Orthophosphate + D-Alanyl-D-alanine (R01150, EC 6.3.2.4). Catalysed by D-alanine-D-alanine ligase: ddl (ASN_611).
* trans,trans-Farnesyl diphosphate => di-trans,poly-cis-Undecaprenyl diphosphate. trans,trans-Farnesyl diphosphate + 8 Isopentenyl diphosphate <=> di-trans,poly-cis-Undecaprenyl diphosphate + 8 Diphosphate (R06447, EC 2.5.1.31). Catalysed by undecaprenyl diphosphate synthase: uppS (ASN_2857).
* di-trans,poly-cis-Undecaprenyl diphosphate => di-trans,poly-cis-Undecaprenyl phosphate. di-trans,poly-cis-Undecaprenyl diphosphate + H2O <=> di-trans,poly-cis-Undecaprenyl phosphate + Orthophosphate (R05627, EC 3.6.1.27). Catalysed by undecaprenyl-diphosphatase: uppP (ASN_3721).

[Other genes on the map]
* mrcA (ASN_1547): penicillin-binding protein 1A [K05366; EC 2.4.99.28, 3.4.16.4]
* mrdA (ASN_1531): penicillin-binding protein 2 [K05515; EC 3.4.16.4]
* ftsI (ASN_603): cell division protein FtsI (penicillin-binding protein 3) [K03587; EC 3.4.16.4]
* dacA (ASN_3716): D-alanyl-D-alanine carboxypeptidase (penicillin-binding protein 5/6) [K07258; EC 3.4.16.4]

Name of this pathway: Peptidoglycan biosynthesis - Acetobacter senegalensis
KEGG pathway asz00550
Class: Metabolism > Glycan biosynthesis and metabolism
